One subsystem of EMBL GEMs Algoriphagus antarcticus DSM 15986, a genome-scale metabolic model of Algoriphagus antarcticus DSM 15986: 6 reactions and 5 genes.
The model file names no subsystems; reactions are grouped by the subsystem or pathway that their identifiers have in BiGG, VMH, KEGG or MetaCyc, so a group may be only a fragment of its pathway.

reaction | equation | compartment | EC | gene rule | PMID
4 Hydroxyphenylpyruvateoxygen oxidoreductase | 3-(4-Hydroxyphenyl)pyruvate + O2 → CO2 + Homogentisate | cytosol | 1.13.11.27 | WP_086540286.1 | -
Homogentisateoxygen 1 2 oxidoreductase  decyclizing | O2 + Homogentisate → H+ + 4 Maleylacetoacetate | cytosol | 1.13.11.5 | WP_086541319.1 | -
Maleylacetoacetate isomerase | 4 Maleylacetoacetate → 4 Fumarylacetoacetate | cytosol | 5.2.1.2 | - | -
Fumarylacetoacetase | H2O + 4 Fumarylacetoacetate → Acetoacetate + Fumarate + H+ | cytosol | 3.7.1.2 | WP_086542915.1 | -
2-hydroxyhepta-2,4-diene-1,7-dioate isomerase | 2-Hydroxyhepta-2-4-dienedioate ⇌ 2-Oxohept-3-ene-1,7-dioate | cytosol | - | WP_086540944.1 | -
2-oxo-hept-3-ene-1,7-dioate hydratase | H2O + 2-Oxohept-3-ene-1,7-dioate → 2,4-Dihydroxyhept-2-enedioate | cytosol | 4.2.1.- | WP_086539753.1 | -

Genes: WP_086540286.1, WP_086542915.1, WP_086541319.1, WP_086540944.1, WP_086539753.1

Subsystem: Tyrosine metabolism